Glutamate metabolism in Hyphomonas beringensis 25B14 1
Subsystem of EMBL GEMs Hyphomonas beringensis 25B14 1, a genome-scale metabolic model of Hyphomonas beringensis 25B14 1. It holds 4 reactions and 6 genes.
The model file names no subsystems; reactions are grouped by the subsystem or pathway that their identifiers have in BiGG, VMH, KEGG or MetaCyc, so a group may be only a fragment of its pathway.

- ATP + L-Glutamate + Ammonium → ADP + L-Glutamine + H+ + Phosphate in the cytosol. Glutamine synthetase (EC 6.3.1.2), encoded by WP_034791408.1.
- L-Glutamine + H2O → L-Glutamate + Ammonium in the cytosol. Glutaminase (EC 6.3.5.5), encoded by WP_081811255.1.
- L-Glutamate + H2O + Nicotinamide adenine dinucleotide → 2-Oxoglutarate + H+ + Nicotinamide adenine dinucleotide - reduced + Ammonium in the cytosol. Glutamate dehydrogenase  NAD (EC 1.4.1.4), encoded by WP_034791927.1.
- 2-Oxoglutarate + L-Glutamine + H+ + Nicotinamide adenine dinucleotide phosphate - reduced → 2 L-Glutamate + Nicotinamide adenine dinucleotide phosphate in the cytosol. Glutamate synthase (NADPH) (EC 1.4.1.13), encoded by (WP_034796571.1 and WP_034796572.1) or (WP_034796571.1 and WP_081811350.1).

Genes: WP_034791408.1, WP_034791927.1, WP_081811255.1, WP_034796571.1, WP_034796572.1, WP_081811350.1